Organism: Capsicum annuum

Inferred computationally, by protein orthology, from the curated rice pathway; names of forms and residue numbers follow that pathway's proteins.

Steps (the source gives no order; links and order are inferred where one step's product is used by another):

(1) (1->4)-beta-D-glucan + UDP-xyl -> GXGG xyloglucan + UDP
Equation: (1->4)-beta-D-glucan + UDP-Xyl → GXGG xyloglucan + UDP
Takes place in: Golgi lumen
Where:
  UDP-Xyl = UDP-alpha-D-xylose(2-)
  GXGG xyloglucan = GXGG xylogulcan
Next: step 2

(2) UDP-xyl + GXGG xyloglucan -> XXXG xyloglucan + UDP
Equation: 2 UDP-Xyl + GXGG xyloglucan → XXXG xyloglucan + 2 H+ + 2 UDP
Takes place in: Golgi lumen
Catalysed by: Xyloglucan Xylosyl transferase, xyloglucan 6-xylosyltransferase activity (EC 2.4.2.39)
Where:
  XXXG xyloglucan = XXXG xylogulcan
  Xyloglucan Xylosyl transferase = any of Homologues of Xyloglucan Xylosyl transferase (LOC_Os02g49140), Homologues of Xyloglucan Xylosyl transferase (LOC_Os12g05380)
  Homologues of Xyloglucan Xylosyl transferase (LOC_Os02g49140) = any of LOC107861375, LOC107860174
  Homologues of Xyloglucan Xylosyl transferase (LOC_Os12g05380) = any of T459_10407, T459_27242
Next: step 3

(3) XXXG xyloglucan + UDP-Gal -> XXLG xyloglucan + UDP
Equation: XXXG xyloglucan + UDP-Gal → XXLG xyloglucan + UDP
Takes place in: Golgi lumen
Catalysed by: LOC107842517, hexosyltransferase activity (EC 2.4.1)
Where:
  UDP-Gal = UDP-alpha-D-galactose(2-)
  XXLG xyloglucan = XXLG xylogulcan

(4) XLLG xyloglucan + GDP-fuc -> XLFG xyloglucan + GDP
Equation: XLLG xyloglucan + GDP-Fuc → XLFG xyloglucan + GDP + H+
Takes place in: Golgi lumen
Catalysed by: alpha-1,2-fucosyltransferase, 3-galactosyl-N-acetylglucosaminide 4-alpha-L-fucosyltransferase activity (EC 2.4.1.65)
Where:
  XLLG xyloglucan = XLLG xylogulcan
  GDP-Fuc = GDP-beta-L-fucose(2-)
  XLFG xyloglucan = XLFG xylogulcan
  alpha-1,2-fucosyltransferase = any of Homologues of alpha-1,2-fucosyltransferase (LOC_Os02g52640), LOC107842517
  Homologues of alpha-1,2-fucosyltransferase (LOC_Os02g52640) = any of T459_17032, LOC107865902

Members (7): LOC107842517, LOC107860174, LOC107861375, LOC107865902, T459_10407, T459_17032, T459_27242

These steps make up the pathway: Xyloglucan biosynthesis
Plant Reactome R-CAN-5655101; GO: xyloglucan biosynthetic process (GO:0009969)

Part of: Carbohydrate metabolism